Organism: Quercus lobata
Source: MapMan bin assignment (PLAZA 5.0)

Genes assigned to this bin (5):
LOC115949579, LOC115953666, PSK3, LOC115969001, PSK4

MapMan bin: Phytohormone action > signalling peptides > NCRP (non-cysteine-rich-peptide) category > phytosulfokine activity > pythosulfokine precursor polypeptide (PSK)
Identifier: 11.10.1.2.1
Parent bin: Phytohormone action > signalling peptides > NCRP (non-cysteine-rich-peptide) category > phytosulfokine activity
